Pathway: Fat digestion and absorption - Artibeus jamaicensis (Jamaican fruit-eating bat)
KEGG pathway ajm04975
Organism: Artibeus jamaicensis (Jamaican fruit-eating bat) (Eukaryotes > Animals > Mammals > Chiroptera)
Projected from a reference pathway through KEGG orthologs, so not all of it need apply to this organism.
Class: Organismal Systems > Digestive system

## Interactions and regulation (reference wiring, genes placed by orthology)
- FABP2 binds Fatty acid.
- FABP1 binds Fatty acid.

## Genes
- ACAT2 (119034913): acetyl-CoA acetyltransferase, cytosolic [K00626; EC 2.3.1.9]
- ACAT1 (119064170): acetyl-CoA C-acetyltransferase [K00626; EC 2.3.1.9]
- PLA2G12B (119038110): group XIIB secretory phospholipase A2-like protein isoform X1 [K01047; EC 3.1.1.4]
- PLA2G2E (119045373): group IIE secretory phospholipase A2 [K01047; EC 3.1.1.4]
- PLA2G2D (119045393): group IID secretory phospholipase A2 isoform X1 [K01047; EC 3.1.1.4]
- PLA2G2A (119045394): phospholipase A2, membrane associated [K01047; EC 3.1.1.4]
- PLA2G5 (119045395): phospholipase A2 group V [K01047; EC 3.1.1.4]
- PLA2G2C (119045396): putative inactive group IIC secretory phospholipase A2 isoform X1 [K01047; EC 3.1.1.4]
- PLA2G2F (119045409): group IIF secretory phospholipase A2 [K01047; EC 3.1.1.4]
- PLA2G10 (119046270): group 10 secretory phospholipase A2 [K01047; EC 3.1.1.4]
- PLA2G12A (119057353): group XIIA secretory phospholipase A2 [K01047; EC 3.1.1.4]
- PLA2G1B (119057473): phospholipase A2 [K01047; EC 3.1.1.4]
- PLA2G3 (119064915): LOW QUALITY PROTEIN: group 3 secretory phospholipase A2 [K01047; EC 3.1.1.4]
- PLPP2 (119044622): phospholipid phosphatase [K01080; EC 3.1.3.4, 3.1.3.113, 3.1.3.114, 3.1.3.115]
- PLPP1 (119049178): phospholipid phosphatase [K01080; EC 3.1.3.4, 3.1.3.113, 3.1.3.114, 3.1.3.115]
- PLPP3 (119055711): phospholipid phosphatase [K01080; EC 3.1.3.4, 3.1.3.113, 3.1.3.114, 3.1.3.115]
- ABCA1 (119034850): phospholipid-transporting ATPase ABCA1 isoform X1 [K05641]
- ABCG5 (119061524): ATP-binding cassette sub-family G member 5 [K05683]
- ABCG8 (119061523): ATP-binding cassette sub-family G member 8 [K05684]
- CD36 (119043130): CD36 antigen [K06259]
- SLC27A1 (119046809): long-chain fatty acid transport protein 1 [K08745; EC 6.2.1.-]
- SLC27A4 (119053770): long-chain fatty acid transport protein 4 [K08745; EC 6.2.1.-]
- FABP1 (119065972): fatty acid-binding protein 1, liver [K08750]
- FABP2 (119037653): fatty acid-binding protein 2, intestinal [K08751]
- APOA1 (119054831): apolipoprotein A-I [K08757]
- APOA4 (119054832): apolipoprotein A-IV [K08760]
- DGAT1 (119064708): diacylglycerol O-acyltransferase 1 [K11155; EC 2.3.1.20, 2.3.1.75, 2.3.1.76]
- DGAT2 (119038935): diacylglycerol O-acyltransferase 2 [K11160; EC 2.3.1.20, 2.3.1.75]
- CEL (119036103): bile salt-activated lipase [K12298; EC 3.1.1.3, 3.1.1.13]
- AGPAT2 (119036112): lysophosphatidate acyltransferase [K13509; EC 2.3.1.51]
- AGPAT1 (119053735): lysophosphatidate acyltransferase [K13509; EC 2.3.1.51]
- SCARB1 (119060687): scavenger receptor class B member 1 isoform X1 [K13885]
- PNLIP (119040076): pancreatic triacylglycerol lipase [K14073; EC 3.1.1.3]
- PNLIPRP1 (119040078): pancreatic lipase-related protein 1 [K14074; EC 3.1.1.3]
- 119040077: pancreatic lipase-related protein 2 [K14075; EC 3.1.1.3]
- GOT2 (119046394): aspartate aminotransferase, mitochondrial [K14455; EC 2.6.1.1]
- MOGAT3 (119044719): 2-acylglycerol O-acyltransferase 3 [K14456; EC 2.3.1.20, 2.3.1.22]
- MOGAT2 (119038939): 2-acylglycerol O-acyltransferase 2 [K14457; EC 2.3.1.22]
- 119044720: 2-acylglycerol O-acyltransferase 2 [K14457; EC 2.3.1.22]
- CLPS (119050015): colipase [K14460]
- NPC1L1 (119052891): NPC1-like intracellular cholesterol transporter 1 isoform X1 [K14461]
- APOB (119053953): apolipoprotein B [K14462]
- MTTP (119054088): microsomal triglyceride transfer protein large subunit [K14463]
